Organism: Ruminiclostridium papyrosolvens DSM 2782. Proteins placed by automatic annotation (unreviewed entries).

Member: acyl phosphate:glycerol-3-phosphate acyltransferase (EC 2.3.1.275). Genes: plsY (Cpap_0106, F1TIS2)
  an acyl phosphate + sn-glycerol 3-phosphate = a 1-acyl-sn-glycero-3-phosphate + phosphate [RHEA:34075]
Member: phosphate acyltransferase (EC 2.3.1.274). Genes: plsX (Cpap_1665, F1TEV6)
  a fatty acyl-[ACP] + phosphate = an acyl phosphate + holo-[ACP] [RHEA:42292]

Pathway: phospholipid metabolism (lipid metabolism) in Ruminiclostridium papyrosolvens DSM 2782.
